A KEGG organism pathway
Organism: Helicobacter heilmannii (Prokaryotes > Bacteria > Campylobacterota > Helicobacter)
Projected from a reference pathway through KEGG orthologs, so not all of it need apply to this organism.

Reaction sequence 1
(1) Pantothenate => D-4'-Phosphopantothenate. ATP + Pantothenate <=> ADP + D-4'-Phosphopantothenate (R03018, EC 2.7.1.33). Catalysed by type III pantothenate kinase: BN341_19130.
(2) D-4'-Phosphopantothenate => (R)-4'-Phosphopantothenoyl-L-cysteine. CTP + D-4'-Phosphopantothenate + L-Cysteine <=> CMP + Diphosphate + (R)-4'-Phosphopantothenoyl-L-cysteine (R04231, EC 6.3.2.5). Catalysed by phosphopantothenoylcysteine decarboxylase / phosphopantothenate---cysteine ligase: BN341_6230.
(3) (R)-4'-Phosphopantothenoyl-L-cysteine => Pantetheine 4'-phosphate. (R)-4'-Phosphopantothenoyl-L-cysteine <=> Pantetheine 4'-phosphate + CO2 (R03269, EC 4.1.1.36). Catalysed by phosphopantothenoylcysteine decarboxylase / phosphopantothenate---cysteine ligase: BN341_6230.
(4) Pantetheine 4'-phosphate <=> Dephospho-CoA. ATP + Pantetheine 4'-phosphate <=> Diphosphate + Dephospho-CoA (R03035, EC 2.7.7.3). Catalysed by pantetheine-phosphate adenylyltransferase: BN341_11890.
(5) Dephospho-CoA => CoA. ATP + Dephospho-CoA <=> ADP + CoA (R00130, EC 2.7.1.24). Catalysed by dephospho-CoA kinase: BN341_4290.

Reaction sequence 2 (genes listed for only part of it)
(1) L-Valine <=> 3-Methyl-2-oxobutanoic acid. L-Valine + 2-Oxoglutarate <=> 3-Methyl-2-oxobutanoic acid + L-Glutamate (R01214, EC 2.6.1.42). Catalysed by branched-chain amino acid aminotransferase: BN341_12760.
(2) 3-Methyl-2-oxobutanoic acid => 2-Dehydropantoate. 5,10-Methylenetetrahydrofolate + 3-Methyl-2-oxobutanoic acid + H2O <=> Tetrahydrofolate + 2-Dehydropantoate (R01226, EC 2.1.2.11). Catalysed by 3-methyl-2-oxobutanoate hydroxymethyltransferase: BN341_18190.
(3) 2-Dehydropantoate <=> (R)-Pantoate. Reaction R02472. No gene is listed for this step.
(4) New starting compound: L-Aspartate => beta-Alanine. L-Aspartate <=> beta-Alanine + CO2 (R00489, EC 4.1.1.11). Catalysed by aspartate 1-decarboxylase: BN341_16030.
(5) (R)-Pantoate + beta-Alanine => Pantothenate. Reaction R02473. No gene is listed for this step.

Further reactions
  CoA + Apo-[acyl-carrier protein] => Acyl-carrier protein + Adenosine 3',5'-bisphosphate. CoA + Apo-[acyl-carrier protein] <=> Adenosine 3',5'-bisphosphate + Acyl-carrier protein (R01625, EC 2.7.8.7). Catalysed by holo-[acyl-carrier protein] synthase: BN341_18910.
  (R)-2,3-Dihydroxy-3-methylbutanoate => 3-Methyl-2-oxobutanoic acid. (R)-2,3-Dihydroxy-3-methylbutanoate <=> 3-Methyl-2-oxobutanoic acid + H2O (R04441, EC 4.2.1.9). Catalysed by dihydroxy-acid dehydratase: BN341_19430.
  Pantetheine => Pantetheine 4'-phosphate. ATP + Pantetheine <=> ADP + Pantetheine 4'-phosphate (R02971, EC 2.7.1.33). Catalysed by type III pantothenate kinase: BN341_19130.
  N-((R)-Pantothenoyl)-L-cysteine => (R)-4'-Phosphopantothenoyl-L-cysteine. ATP + N-((R)-Pantothenoyl)-L-cysteine <=> ADP + (R)-4'-Phosphopantothenoyl-L-cysteine (R04391, EC 2.7.1.33). Catalysed by type III pantothenate kinase: BN341_19130.

The pathway described above: Pantothenate and CoA biosynthesis - Helicobacter heilmannii
KEGG pathway hhm00770
Class: Metabolism > Metabolism of cofactors and vitamins

Modules complete in this genome
  Coenzyme A biosynthesis, pantothenate => CoA (M00120)
